MapMan bin: Photosynthesis > photophosphorylation > photosystem II > PS-II complex > component PsbX
Species: Chenopodium quinoa
Database: MapMan bin assignment (MapMan store resource 546)
Identifier: 1.1.1.2.12
Parent bin: Photosynthesis > photophosphorylation > photosystem II > PS-II complex

Genes assigned to this bin (2):
- aur62011238-ra
- aur62019996-ra
